Tricarboxylic acid cycle in Jejuia pallidilutea

Class: Carbohydrate metabolism. Proteins placed by automatic annotation (unreviewed entries).

Sub-pathway: (S)-malate from fumarate
Step 1 of 1: fumarate hydratase (EC 4.2.1.2). Genes: fumC (JCM19538_340, A0A090VQK3)
  (S)-malate = fumarate + H2O [RHEA:12460]

Sub-pathway: isocitrate from oxaloacetate
Step 1 of 2: citrate synthase (unknown stereospecificity) (EC 2.3.3.16); citrate (Si)-synthase (EC 2.3.3.1). Genes: JCM19538_1482 (A0A090W897)
  oxaloacetate + acetyl-CoA + H2O = citrate + CoA + H(+) [RHEA:16845]
Step 2 of 2: aconitate hydratase (EC 4.2.1.3). Genes: JCM19538_648 (A0A090VZC5)
  citrate = D-threo-isocitrate [RHEA:10336]

Sub-pathway: succinate from succinyl-CoA (ligase route)
Step 1 of 1: succinate--CoA ligase (ADP-forming) (EC 6.2.1.5); succinate--CoA ligase (GDP-forming) (EC 6.2.1.4). Genes: sucC (JCM19538_2909, A0A090W9F7), sucD (JCM19538_426, A0A098LUT1)
  succinate + ATP + CoA = succinyl-CoA + ADP + phosphate [RHEA:17661]
  GTP + succinate + CoA = succinyl-CoA + GDP + phosphate [RHEA:22120]
